Pathway: Benzoate degradation - Paucibacter sp. KCTC 42545
KEGG pathway pkt00362
Organism: Paucibacter sp. KCTC 42545 (Prokaryotes > Bacteria > Betaproteobacteria > Roseateles)
Genes are placed on KEGG's reference pathway by orthology. The organism may not use every step.
Only part of this genome's gene assignments is listed here.
Class: Metabolism > Xenobiotics biodegradation and metabolism

Reactions
* 2-Hydroxymuconate <=> gamma-Oxalocrotonate (R03966, EC 5.3.2.6). Catalysed by 4-oxalocrotonate tautomerase: AT984_06080.
* 3-Oxoadipyl-CoA => Succinyl-CoA + Acetyl-CoA. Succinyl-CoA + Acetyl-CoA <=> CoA + 3-Oxoadipyl-CoA (R00829, EC 2.3.1.16, 2.3.1.174). Catalysed by acetyl-CoA acyltransferase: AT984_03260, AT984_14695; 3-oxoadipyl-CoA thiolase: AT984_16115.
* 3-Carboxy-cis,cis-muconate => 2-Carboxy-2,5-dihydro-5-oxofuran-2-acetate. 2-Carboxy-2,5-dihydro-5-oxofuran-2-acetate <=> 3-Carboxy-cis,cis-muconate (R03307, EC 5.5.1.2). Catalysed by 3-carboxy-cis,cis-muconate cycloisomerase: AT984_13250.
* 2-Carboxy-2,5-dihydro-5-oxofuran-2-acetate <=> 2-Oxo-2,3-dihydrofuran-5-acetate. 2-Carboxy-2,5-dihydro-5-oxofuran-2-acetate <=> 2-Oxo-2,3-dihydrofuran-5-acetate + CO2 (R03470, EC 4.1.1.44). Catalysed by 4-carboxymuconolactone decarboxylase: AT984_16770.
* 4-Hydroxybenzoyl-CoA => 4-Hydroxybenzoate. 4-Hydroxybenzoyl-CoA + H2O <=> 4-Hydroxybenzoate + CoA (R01301, EC 3.1.2.23). Catalysed by 4-hydroxybenzoyl-CoA thioesterase: AT984_10450.
* Pimeloyl-CoA => 6-Carboxyhex-2-enoyl-CoA. Pimeloyl-CoA + NAD+ <=> 6-Carboxyhex-2-enoyl-CoA + NADH + H+ (R05311, EC 1.3.1.62). Catalysed by pimeloyl-CoA dehydrogenase large subunit: AT984_11070; pimeloyl-CoA dehydrogenase small subunit: AT984_11075.
* 3-Hydroxypimeloyl-CoA => 3-Oxopimeloyl-CoA. 3-Hydroxypimeloyl-CoA + NAD+ <=> 3-Oxopimeloyl-CoA + NADH + H+ (R05305, EC 1.1.1.35). Catalysed by 3-hydroxyacyl-CoA dehydrogenase / enoyl-CoA hydratase / 3-hydroxybutyryl-CoA epimerase: AT984_15340; 3-hydroxyacyl-CoA dehydrogenase: AT984_03255, AT984_14700.
* 3-Oxopimeloyl-CoA => Glutaryl-CoA. 3-Oxopimeloyl-CoA + CoA <=> Glutaryl-CoA + Acetyl-CoA (R05586, EC 2.3.1.16). Catalysed by acetyl-CoA acyltransferase: AT984_03260, AT984_14695.
* Glutaryl-CoA => Crotonoyl-CoA. Glutaryl-CoA + Electron-transferring flavoprotein <=> Crotonoyl-CoA + Reduced electron-transferring flavoprotein + CO2 (R02488, EC 1.3.8.6). Catalysed by glutaryl-CoA dehydrogenase: AT984_10440.
* Crotonoyl-CoA => (S)-3-Hydroxybutanoyl-CoA. (S)-3-Hydroxybutanoyl-CoA <=> Crotonoyl-CoA + H2O (R03026, EC 4.2.1.17). Catalysed by enoyl-CoA hydratase: AT984_02035; 3-hydroxyacyl-CoA dehydrogenase / enoyl-CoA hydratase / 3-hydroxybutyryl-CoA epimerase: AT984_15340.
* (S)-3-Hydroxybutanoyl-CoA => Acetoacetyl-CoA. (S)-3-Hydroxybutanoyl-CoA + NADP+ <=> Acetoacetyl-CoA + NADPH + H+ (R01976, EC 1.1.1.157). Catalysed by 3-hydroxybutyryl-CoA dehydrogenase: AT984_16125.
* Acetoacetyl-CoA => Acetyl-CoA. 2 Acetyl-CoA <=> CoA + Acetoacetyl-CoA (R00238, EC 2.3.1.16, 2.3.1.9). Catalysed by acetyl-CoA C-acetyltransferase: AT984_01000, AT984_03040, AT984_03260, AT984_15335; acetyl-CoA acyltransferase: AT984_03260, AT984_14695.
